Adenosylcobalamin biosynthesis in Dyadobacter koreensis

Class: Cofactor biosynthesis. Proteins placed by automatic annotation (unreviewed entries).

Sub-pathway: cob(II)yrinate a,c-diamide from sirohydrochlorin (anaerobic route)
Step 10 of 10: cobyrinate a,c-diamide synthase (glutamine-hydrolyzing) (EC 6.3.5.11). Genes: cbiA (SAMN04487995_3759, A0A1H6X6M9)
  cob(II)yrinate + 2 L-glutamine + 2 ATP + 2 H2O = cob(II)yrinate a,c diamide + 2 L-glutamate + 2 ADP + 2 phosphate + 2 H(+) [RHEA:26289]

Sub-pathway: adenosylcobalamin from cob(II)yrinate a,c-diamide
Step 2 of 7: corrinoid adenosyltransferase (EC 2.5.1.17). Genes: SAMN04487995_3781 (A0A1H6WVS5)
  2 cob(II)yrinate a,c diamide + reduced [electron-transfer flavoprotein] + 2 ATP = 2 adenosylcob(III)yrinate a,c-diamide + 2 triphosphate + oxidized [electron-transfer flavoprotein] + 3 H(+) [RHEA:11528]
  2 cob(II)alamin + reduced [electron-transfer flavoprotein] + 2 ATP = 2 adenosylcob(III)alamin + 2 triphosphate + oxidized [electron-transfer flavoprotein] + 3 H(+) [RHEA:28671]
Step 2 of 7: corrinoid adenosyltransferase (EC 2.5.1.17). Genes: SAMN04487995_3666 (A0A1H6X1X5)
  2 cob(II)alamin + reduced [electron-transfer flavoprotein] + 2 ATP = 2 adenosylcob(III)alamin + 2 triphosphate + oxidized [electron-transfer flavoprotein] + 3 H(+) [RHEA:28671]
  2 cob(II)yrinate a,c diamide + reduced [electron-transfer flavoprotein] + 2 ATP = 2 adenosylcob(III)yrinate a,c-diamide + 2 triphosphate + oxidized [electron-transfer flavoprotein] + 3 H(+) [RHEA:11528]
Step 5 of 7: adenosylcobinamide-phosphate guanylyltransferase (EC 2.7.7.62); adenosylcobinamide kinase (EC 2.7.1.156). Genes: SAMN04487995_3665 (A0A1H6X0G6)
  adenosylcob(III)inamide phosphate + GTP + H(+) = adenosylcob(III)inamide-GDP + diphosphate [RHEA:22712]
  adenosylcob(III)inamide + GTP = adenosylcob(III)inamide phosphate + GDP + H(+) [RHEA:15765]
  adenosylcob(III)inamide + ATP = adenosylcob(III)inamide phosphate + ADP + H(+) [RHEA:15769]
Step 7 of 7: adenosylcobinamide-GDP ribazoletransferase (EC 2.7.8.26). Genes: cobS (SAMN04487995_3659, A0A1H6WNI0)
  alpha-ribazole 5'-phosphate + adenosylcob(III)inamide-GDP = adenosylcob(III)alamin 5'-phosphate + GMP + H(+) [RHEA:23560]
  alpha-ribazole + adenosylcob(III)inamide-GDP = adenosylcob(III)alamin + GMP + H(+) [RHEA:16049]

Not placed at a step:
Other members. Genes: cobD (SAMN04487995_3672, A0A1H6WTY3), cobQ (SAMN04487995_3674, A0A1H6X1Y5)
